GDP-alpha-D-mannose biosynthesis in Teredinibacter turnerae T7901

Class: Nucleotide-sugar biosynthesis. Proteins placed by automatic annotation (unreviewed entries).

Sub-pathway: GDP-alpha-D-mannose from alpha-D-mannose 1-phosphate (GTP route)
Step 1 of 1: mannose-1-phosphate guanylyltransferase (EC 2.7.7.13). Genes: TERTU_1400 (C5BSK6)
  alpha-D-mannose 1-phosphate + GTP + H(+) = GDP-alpha-D-mannose + diphosphate [RHEA:15229]
